MapMan bin: External stimuli response > pathogen > effector-triggered immunity (ETI) network
Species: Schrenkiella parvula
Database: MapMan bin assignment (PLAZA 5.0)
Identifier: 26.9.2
Parent bin: External stimuli response > pathogen
Child terms with annotated genes: External stimuli response > pathogen > effector-triggered immunity (ETI) network > TNL-mediated effector-triggered immunity (39); External stimuli response > pathogen > effector-triggered immunity (ETI) network > RIN4-RPM1 immune signalling (4); External stimuli response > pathogen > effector-triggered immunity (ETI) network > regulatory protein (NDR1) (3); External stimuli response > pathogen > effector-triggered immunity (ETI) network > EDS1-PAD4/SAG101 signalling heterodimers (4); External stimuli response > pathogen > effector-triggered immunity (ETI) network > co-regulatory protein (RAR1) (1); External stimuli response > pathogen > effector-triggered immunity (ETI) network > immunity suppressor protein (SOBER/TIPSY) (1)

External stimuli response > pathogen > effector-triggered immunity (ETI) network > TNL-mediated effector-triggered immunity (39):
Sp1g21590 Sp1g21600 Sp2g00780 Sp2g00800 Sp2g00810 Sp2g00920 Sp2g03800 Sp2g05800 Sp2g09300 Sp2g09700 Sp2g09860 Sp2g10040 Sp2g10160 Sp2g11310 Sp2g11320 Sp2g14240 Sp2g20370 Sp2g29750 Sp2g29760 Sp3g02980 Sp3g23620 Sp3g29100 Sp4g04010 Sp5g27910 Sp5g27920
Sp5g34310 Sp6g05500 Sp6g07710 Sp6g12570 Sp6g26320 Sp6g26540 Sp6g38100 Sp7g00350 Sp7g00500 Sp7g02190 Sp7g06590 Sp7g17220 Sp7g20140 Sp7g31030

External stimuli response > pathogen > effector-triggered immunity (ETI) network > RIN4-RPM1 immune signalling (4):
Sp3g22670, Sp3g24380, Sp5g07890, Sp7g06710

External stimuli response > pathogen > effector-triggered immunity (ETI) network > regulatory protein (NDR1) (3):
Sp3g18640, Sp3g18650, Sp3g18610

External stimuli response > pathogen > effector-triggered immunity (ETI) network > EDS1-PAD4/SAG101 signalling heterodimers (4):
Sp5g09870 Sp5g13930 Sp6g29120 Sp6g29130

External stimuli response > pathogen > effector-triggered immunity (ETI) network > co-regulatory protein (RAR1) (1):
- Sp6g13920

External stimuli response > pathogen > effector-triggered immunity (ETI) network > immunity suppressor protein (SOBER/TIPSY) (1):
- Sp7g20420
